Exchange and demand reactions in Kitasatospora aureofaciens DM 1
Subsystem of EMBL GEMs Kitasatospora aureofaciens DM 1, a genome-scale metabolic model of Kitasatospora aureofaciens DM 1. It holds 177 reactions.

Boundary reactions, extracellular space, both ways: D-Glucose; H2O; 2',3'-Cyclic AMP; 2',3'-Cyclic CMP; 2',3'-Cyclic GMP; 2',3'-Cyclic UMP; 2-Dehydro-D-gluconate; H+; 2 Hydroxymethyl phenol; 2-Phosphoglycolate; L-Leucine; 3'-AMP; 3'-cmp; 3'-GMP; 3 Hydroxyphenylacetic acid; 3'-UMP; 4-Hydroxybenzaldehyde; L-Alanine; Chloride; 5-Methylthio-D-ribose; Dextrin; Starch; L-Arabinose; L Arabinitol; 4-Aminobutanoate; Acetaldehyde; Choline; Phosphate; Acetyl-cystine-bimane; Adenosine; Inosine; Ammonium; Adenine; 2-Oxoglutarate; L-Malate; D-Alanyl-D-alanine; D-Alanine; L-Glutamine; Glycine; L-Serine; L-Threonine; L-Arginine; Allantoin; AMP; Cys-Gly; Maltose; N-Acetyl-D-glucosamine(anhydrous)N-Acetylmuramic acid; D Arabinose; Fe3+; Arbutin; L-Lysine; Ornithine; Potassium; L-Proline; Beta-Alanine; Cellobiose; Bimane; Butanesulfonate; Butyrate (n-C4:0); Benzaldehyde; Benzoate; Calcium; Cellulose (n=4 repeating units); N,N'-diacetylchitobiose; Citrate; Magnesium; Mn2+; Co2+; Zinc; Succinate; CMP; CO2; Cytosine; Cu2+; O2; L-Glutamate; Cytidine; Diacetyl; Deoxyadenosine; DAMP; Decanoate (n-C10:0); DCMP; Deoxycytidine; 2-Dehydro-3-deoxy-D-gluconate; DGMP; Deoxyguanosine; D-Serine; DTMP; Celluose (n=500 repeating units, beta-1,4 glc); Ethanolamine; Ethanesulfonate; Fe2+; Enterochelin; D-Fructose; Fumarate; Sn-Glycero-3-phosphoethanolamine; D-Galactose; D-Galactonate; Reduced glutathione; D-Gluconate; D-Glucuronate; Beta-1,3/1,4-glucan (Barley, n=1500, Glc beta1->3,4 Glc); Beta-1,3/1,4-glucan (Barley, n=6, Glc beta1->3,4 Glc); Beta-1,3/1,4-glucan (Barley, n=4, Glc beta1->3,4 Glc); D-Glyceraldehyde; Glycine betaine; Glycerol; GMP; Guanosine; Guanine; Hydrogen sulfide; 3-hydroxycinnamic acid; Protoheme; Hexanesulfonate; L-Histidine; 4-Hydroxyphenylacetate; 3-(3-hydroxy-phenyl)propionate; Hydroquinone; Hypoxanthine; Taurine; IMP; Isethionic acid; Lactose; L-Lactate; Laminaribiose; Maltoheptaose; Two linked disacharide pentapeptide murein units (uncrosslinked, middle of chain); Two disacharide linked murein units, pentapeptide crosslinked tetrapeptide (A2pm->D-ala) (middle of chain); Two disacharide linked murein units, pentapeptide corsslinked tripeptide (A2pm->A2pm) (middle of chain); Three linked disacharide pentapeptide murein units (uncrosslinked, middle of chain); Three disacharide linked murein units (pentapeptide crosslinked tetrapeptide (A2pm->D-ala) tetrapeptide corsslinked tetrapeptide (A2pm->D-ala)) (middle of chain); Melibiose; L-Methionine; Undecaprenyl-diphospho-N-acetylmuramoyl-(N-acetylglucosamine)-L-ala-D-glu-meso-2,6-diaminopimeloyl-D-ala-D-ala; Undecaprenyl diphosphate; Methanesulfonate; Nitrite; UMP; Nitric oxide; Uridine; Octanoate (n-C8:0); Phthiocerol dimycocerosate A (Mtb); (R)-Pantothenate; Phenylpropanoate; L-Prolinylglycine; Putrescine; Sulfate; Urate; Raffinose; Spermidine.
Boundary reactions, extracellular space, both ways: Urea; D-Ribose; Salmochelin-S4; Salicin; Shikimate; Sulfur; Sucrose; Sulfoacetate; D-tartrate; Trehalose; Undecaprenyl phosphate; Uracil; Vanillin; Vanillate; Xanthine; Xanthosine 5'-phosphate; Xanthosine; Xylan (12 backbone units, 3 glcur side chain); Xylan (4 backbone units, 1 glcur side chain); Xylan (8 backbone units, 2 glcur side chain); Xylotriose; D-Xylose; Xylobiose.
Boundary reactions, cytosol, leaves the system: 4-Hydroxy-benzyl alcohol; 5'-deoxyribose; Lipoate (protein bound); Siroheme.